Organism: Cucumis sativus
Source: MapMan bin assignment (MapMan store resource 536)

Genes assigned to this bin (3):
- csav3_7g023220
- csav3_7g029810
- csav3_6g053210

MapMan bin: Nucleotide metabolism > pyrimidines > de novo biosynthesis > CTP synthetase (CTPS)
Identifier: 6.2.1.6
Parent bin: Nucleotide metabolism > pyrimidines > de novo biosynthesis
